A KEGG organism pathway
Organism: Kitasatospora setae (Prokaryotes > Bacteria > Actinomycetota > Kitasatospora)
Genes are placed on KEGG's reference pathway by orthology. The organism may not use every step.

Reactions
  2,5-Dichloro-carboxymethylenebut-2-en-4-olide => 2,5-Dichloro-4-oxohex-2-enedioate. 2,5-Dichloro-carboxymethylenebut-2-en-4-olide + H2O <=> 2,5-Dichloro-4-oxohex-2-enedioate (R06835, EC 3.1.1.45). Catalysed by carboxymethylenebutenolidase: KSE_67990, KSE_71020.
  cis-2-Chloro-4-carboxymethylenebut-2-en-1,4-olide => 2-Chloromaleylacetate. cis-2-Chloro-4-carboxymethylenebut-2-en-1,4-olide + H2O <=> 2-Chloromaleylacetate (R05511, EC 3.1.1.45). Catalysed by carboxymethylenebutenolidase: KSE_67990, KSE_71020.
  trans-4-Carboxymethylenebut-2-en-4-olide => 2-Maleylacetate. trans-4-Carboxymethylenebut-2-en-4-olide + H2O <=> 2-Maleylacetate (R06838, EC 3.1.1.45). Catalysed by carboxymethylenebutenolidase: KSE_67990, KSE_71020.
  cis-4-Carboxymethylenebut-2-en-4-olide => 2-Maleylacetate. cis-4-Carboxymethylenebut-2-en-4-olide + H2O <=> 2-Maleylacetate (R03893, EC 3.1.1.45). Catalysed by carboxymethylenebutenolidase: KSE_67990, KSE_71020.
  Protoanemonin => cis-Acetylacrylate. Protoanemonin + H2O <=> cis-Acetylacrylate (R05510, EC 3.1.1.45). Catalysed by carboxymethylenebutenolidase: KSE_67990, KSE_71020.
  2,3,5-Trichlorodienelactone => 2,3,5-Trichloromaleylacetate. 2,3,5-Trichlorodienelactone + H2O <=> 2,3,5-Trichloromaleylacetate (R09136, EC 3.1.1.45). Catalysed by carboxymethylenebutenolidase: KSE_67990, KSE_71020.

Name of this pathway: Chlorocyclohexane and chlorobenzene degradation - Kitasatospora setae
KEGG pathway ksk00361
Class: Metabolism > Xenobiotics biodegradation and metabolism
